L-phenylalanine biosynthesis in Fusarium coffeatum

Class: Amino-acid biosynthesis. Proteins placed by automatic annotation (unreviewed entries).

Sub-pathway: phenylpyruvate from prephenate
Step 1 of 1: prephenate dehydratase (EC 4.2.1.51). Genes: FIESC28_08580 (A0A366R660)
  prephenate + H(+) = 3-phenylpyruvate + CO2 + H2O [RHEA:21648]
